Pyridoxine 5'-phosphate biosynthesis in Kaistella jeonii

Class: Cofactor biosynthesis. Proteins placed by automatic annotation (unreviewed entries).

Sub-pathway: pyridoxine 5'-phosphate from D-erythrose 4-phosphate
Step 3 of 5: phosphoserine transaminase (EC 2.6.1.52). Genes: serC (OA86_01210, A0A0C1FFF9)
  O-phospho-L-serine + 2-oxoglutarate = 3-phosphooxypyruvate + L-glutamate [RHEA:14329]
  4-(phosphooxy)-L-threonine + 2-oxoglutarate = (R)-3-hydroxy-2-oxo-4-phosphooxybutanoate + L-glutamate [RHEA:16573]
Step 5 of 5: pyridoxine 5'-phosphate synthase (EC 2.6.99.2). Genes: pdxJ (OA86_08340, A0A0C1D5Q2)
  3-amino-2-oxopropyl phosphate + 1-deoxy-D-xylulose 5-phosphate = pyridoxine 5'-phosphate + phosphate + 2 H2O + H(+) [RHEA:15265]
